Adenosylcobalamin biosynthesis in Sphingobium vermicomposti

Class: Cofactor biosynthesis. Proteins placed by automatic annotation (unreviewed entries).

Sub-pathway: cob(II)yrinate a,c-diamide from sirohydrochlorin (anaerobic route)
Step 10 of 10: cobyrinate a,c-diamide synthase (glutamine-hydrolyzing) (EC 6.3.5.11). Genes: cbiA (FHS54_003098, A0A846MA24)
  cob(II)yrinate + 2 L-glutamine + 2 ATP + 2 H2O = cob(II)yrinate a,c diamide + 2 L-glutamate + 2 ADP + 2 phosphate + 2 H(+) [RHEA:26289]

Sub-pathway: adenosylcobalamin from cob(II)yrinate a,c-diamide
Step 2 of 7: corrinoid adenosyltransferase (EC 2.5.1.17). Genes: FHS54_003087 (A0A846M716), FHS54_002423 (A0A846MBE6)
  2 cob(II)alamin + reduced [electron-transfer flavoprotein] + 2 ATP = 2 adenosylcob(III)alamin + 2 triphosphate + oxidized [electron-transfer flavoprotein] + 3 H(+) [RHEA:28671]
  2 cob(II)yrinate a,c diamide + reduced [electron-transfer flavoprotein] + 2 ATP = 2 adenosylcob(III)yrinate a,c-diamide + 2 triphosphate + oxidized [electron-transfer flavoprotein] + 3 H(+) [RHEA:11528]
Step 5 of 7: adenosylcobinamide-phosphate guanylyltransferase (EC 2.7.7.62); adenosylcobinamide kinase (EC 2.7.1.156). Genes: FHS54_003075 (A0A846MH52)
  adenosylcob(III)inamide phosphate + GTP + H(+) = adenosylcob(III)inamide-GDP + diphosphate [RHEA:22712]
  adenosylcob(III)inamide + GTP = adenosylcob(III)inamide phosphate + GDP + H(+) [RHEA:15765]
  adenosylcob(III)inamide + ATP = adenosylcob(III)inamide phosphate + ADP + H(+) [RHEA:15769]
Step 7 of 7: adenosylcobinamide-GDP ribazoletransferase (EC 2.7.8.26). Genes: cobS (FHS54_003078, A0A846MA04)
  alpha-ribazole 5'-phosphate + adenosylcob(III)inamide-GDP = adenosylcob(III)alamin 5'-phosphate + GMP + H(+) [RHEA:23560]
  alpha-ribazole + adenosylcob(III)inamide-GDP = adenosylcob(III)alamin + GMP + H(+) [RHEA:16049]

Not placed at a step:
Other members. Genes: FHS54_003097 (A0A846M725), FHS54_003092 (A0A846M887), FHS54_003093 (A0A846M9H9), FHS54_003091 (A0A846MB69), FHS54_003094 (A0A846MD49), cobQ (FHS54_001362, A0A846MGX0), FHS54_003095 (A0A846MH56), cobD (FHS54_003076, A0A846MHZ0)
